Tetrahydrofolate interconversion in Amycolatopsis marina

Class: One-carbon metabolism. Proteins placed by automatic annotation (unreviewed entries).

Member: glycine hydroxymethyltransferase (EC 2.1.2.1). Genes: glyA (SAMN05216266_10222, A0A1I0WLL3), glyA (SAMN05216266_104284, A0A1I0Y7G8)
  (6R)-5,10-methylene-5,6,7,8-tetrahydrofolate + glycine + H2O = (6S)-5,6,7,8-tetrahydrofolate + L-serine [RHEA:15481]
Member: methylenetetrahydrofolate reductase (NADH) (EC 1.5.1.54); methylenetetrahydrofolate reductase [NAD(P)H] (EC 1.5.1.20). Genes: SAMN05216266_107257 (A0A1I0ZSD3), SAMN05216266_109157 (A0A1I1AH78), SAMN05216266_1262 (A0A1I1CDW4)
  (6S)-5-methyl-5,6,7,8-tetrahydrofolate + NAD(+) = (6R)-5,10-methylene-5,6,7,8-tetrahydrofolate + NADH + H(+) [RHEA:19821]
Member: formate--tetrahydrofolate ligase (EC 6.3.4.3). Genes: fhs (SAMN05216266_107256, A0A1I0ZSJ4)
  (6S)-5,6,7,8-tetrahydrofolate + formate + ATP = (6R)-10-formyltetrahydrofolate + ADP + phosphate [RHEA:20221]
Member: methenyltetrahydrofolate cyclohydrolase (EC 3.5.4.9); methylenetetrahydrofolate dehydrogenase (NADP(+)) (EC 1.5.1.5). Genes: folD (SAMN05216266_108156, A0A1I1A564)
  (6R)-5,10-methenyltetrahydrofolate + H2O = (6R)-10-formyltetrahydrofolate + H(+) [RHEA:23700]
  (6R)-5,10-methylene-5,6,7,8-tetrahydrofolate + NADP(+) = (6R)-5,10-methenyltetrahydrofolate + NADPH [RHEA:22812]
